Organism: Pan paniscus. Proteins placed by automatic annotation (unreviewed entries).

Sub-pathway: sn-glycerol 3-phosphate from glycerol
Step 1 of 1: glycerol kinase (EC 2.7.1.30). Genes: ENSPPAG00000041760.1 (A0A2R9CAV2)
  glycerol + ATP = sn-glycerol 3-phosphate + ADP + H(+) [RHEA:21644]

Not placed at a step:
Other members. Genes: ENSPPAG00000024051.1 (A0A2R8ZLZ8), ENSPPAG00000037873.1 (A0A2R9BLR6), ENSPPAG00000038634.1 (A0A2R9BNZ8)

Pathway: glycerol degradation via glycerol kinase pathway (polyol metabolism) in Pan paniscus.
